Lipopolysaccharide biosynthesis in Oceanibaculum pacificum

Class: Bacterial outer membrane biogenesis. Proteins placed by automatic annotation (unreviewed entries).

Member: 3-deoxy-8-phosphooctulonate synthase (EC 2.5.1.55). Genes: kdsA (AUP43_01155, A0A154W8J9)
  D-arabinose 5-phosphate + phosphoenolpyruvate + H2O = 3-deoxy-alpha-D-manno-2-octulosonate-8-phosphate + phosphate [RHEA:14053]
